mannitol degradation II in Minicystis rosea
Subsystem of Minicystis-rosea (paromita98/RECONSTRUCTION-OF-GENOME-SCALE-METABOLIC-MODEL), a genome-scale metabolic model of Minicystis rosea. It holds 6 reactions and 5 genes.

- NAD + D-Mannitol <=> H+ + NADH + D-Mannose in the cytosol. mannitol:NAD+ 1-oxidoreductase (EC 1.1.1.255), encoded by NZ_CP016211_1_14746167_14745130 or NZ_CP016211_1_1735023_1736078 or NZ_CP016211_1_7099218_7100222 or NZ_CP016211_1_7223463_7222432.
- ATP + D-Mannose => H+ + ADP + D-mannose-6-phosphate in the cytosol. ATP:D-mannose 6-phosphotransferase (EC 2.7.1.7), no gene assigned.
- D-mannose-6-phosphate <=> D-fructose-6-phosphate in the cytosol. D-mannose-6-phosphate aldose-ketose-isomerase (EC 5.3.1.8), encoded by NZ_CP016211_1_11258073_11256988.
- D-mannose-6-phosphate <=> 6-O-phosphonato-beta-D-fructofuranose in the cytosol. D-mannose-6-phosphate aldose-ketose-isomerase (EC 5.3.1.8), encoded by NZ_CP016211_1_11258073_11256988.
- NAD + D-Mannitol <=> H+ + NADH + ALPHA-D-MANNOSE in the cytosol. mannitol:NAD+ 1-oxidoreductase (EC 1.1.1.255), encoded by NZ_CP016211_1_14746167_14745130 or NZ_CP016211_1_1735023_1736078 or NZ_CP016211_1_7099218_7100222 or NZ_CP016211_1_7223463_7222432.
- NAD + D-Mannitol <=> H+ + NADH + beta-D-Mannose in the cytosol. mannitol:NAD+ 1-oxidoreductase (EC 1.1.1.255), encoded by NZ_CP016211_1_14746167_14745130 or NZ_CP016211_1_1735023_1736078 or NZ_CP016211_1_7099218_7100222 or NZ_CP016211_1_7223463_7222432.

Genes: NZ_CP016211_1_11258073_11256988, NZ_CP016211_1_14746167_14745130, NZ_CP016211_1_1735023_1736078, NZ_CP016211_1_7099218_7100222, NZ_CP016211_1_7223463_7222432